Regulon: Tp5g32800 targets
Species: Thellungiella parvula
Database: PlantRegMap
Method: promoter scan with the factor's binding motif, no further support

Genes with the motif in their promoter (419):
Tp6g13610, Tp7g01380, Tp6g33900, Tp7g03120, Tp1g27810, Tp2g26090, Tp7g04430, Tp2g29010, Tp7g02570, Tp1g36520, Tp3g33710, Tp1g23690, Tp5g04100, Tp1g10700, Tp7g14860, Tp6g19710, Tp4g23710, Tp7g35280, Tp3g10680, Tp4g02540, Tp4g15340, Tp6g40460, Tp7g26420, Tp5g31240, Tp1g34500,
Tp3g31360, Tp6g15220, Tp6g37160, Tp3g15610, Tp7g28010, Tp2g23970, Tp2g08350, Tp6g39630, Tp4g18940, Tp1g30180, Tp4g04790, Tp3g16840, Tp6g17150, Tp1g00260, Tp6g40930, Tp5g07760, Tp1g16180, Tp1g15710, Tp1g14700, Tp1g11740, Tp7g29500, Tp4g22250, Tp3g33570, Tp2g17910, Tp5g33300,
Tp2g30450, Tp1g01840, Tp5g01310, Tp3g07820, Tp3g24070, Tp4g15120, Tp6g33980, Tp1g13050, Tp2g02940, Tp2g24710, Tp2g21870, Tp4g13880, Tp2g17410, Tp6g25660, Tp1g09240, Tp2g03940, Tp5g13430, Tp3g04790, Tp7g13400, Tp7g13140, Tp1g07460, Tp3g33780, Tp5g11130, Tp6g30440, Tp6g35320,
Tp7g28160, Tp1g04130, Tp4g27490, Tp6g09550, Tp2g19580, Tp6g41160, Tp2g10290, Tp4g11280, Tp1g19130, Tp5g34120, Tp4g15900, Tp2g10180, Tp2g25280, Tp7g16990, Tp5g34590, Tp2g28030, Tp4g04970, Tp2g11680, Tp7g14390, Tp6g26020, Tp2g27630, Tp7g28210, Tp4g03100, Tp6g33290, Tp5g11360,
Tp7g05710, Tp6g32590, Tp6g31350, Tp1g06520, Tp3g33700, Tp7g26140, Tp7g36790, Tp1g40190, Tp1g41610, Tp2g23700, Tp3g08610, Tp6g10790, Tp2g17380, Tp6g14530, Tp6g39790, Tp6g40020, Tp6g38580, Tp2g29150, Tp4g22430, Tp1g06890, Tp3g00510, Tp1g40810, Tp6g05700, Tp2g30590, Tp3g00440,
Tp6g00750, Tp7g24270, Tp6g21410, Tp4g14550, Tp6g24770, Tp1g23430, Tp5g35410, Tp5g16180, Tp5g12710, Tp2g02290, Tp5g11730, Tp6g28360, Tp3g11440, Tp6g08980, Tp6g28120, Tp3g26900, Tp6g13490, Tp2g20920, Tp6g15400, Tp5g00650, Tp7g35800, Tp6g00150, Tp6g13280, Tp7g04360, Tp6g00410,
Tp4g23460, Tp6g18640, Tp2g14370, Tp4g19170, Tp3g08060, Tp3g11700, Tp6g33580, Tp7g10330, Tp7g30200, Tp4g12240, Tp1g41650, Tp1g09420, Tp5g35530, Tp4g15330, Tp5g15180, Tp3g09510, Tp5g30510, Tp2g02960, Tp2g16810, Tp2g05870, Tp7g19990, Tp2g06960, Tp5g08430, Tp2g05910, Tp1g20870,
Tp5g32580, Tp7g21560, Tp7g00080, Tp7g05900, Tp1g19200, Tp5g33060, Tp4g26850, Tp5g14490, Tp4g28010, Tp3g17260, Tp1g40460, Tp3g28600, Tp5g00270, Tp6g29790, Tp5g34250, Tp1g24550, Tp5g35980, Tp7g08980, Tp2g24350, Tp6g38220, Tp6g04900, Tp1g03120, Tp5g06080, Tp5g34340, Tp1g11130,
Tp4g19510, Tp4g22830, Tp1g27620, Tp5g03730, Tp3g08000, Tp2g25390, Tp4g02420, Tp6g27080, Tp3g28110, Tp5g35930, Tp7g31240, Tp3g05910, Tp6g20170, Tp1g08650, Tp2g16520, Tp3g31460, Tp2g02010, Tp2g21890, Tp1g17820, Tp6g41010, Tp3g30410, Tp3g33980, Tp3g04970, Tp7g30270, Tp3g01270,
Tp7g06870, Tp1g14940, Tp4g28920, Tp2g17050, Tp7g05910, Tp5g05020, Tp1g29280, Tp3g17610, Tp3g08200, Tp5g36040, Tp2g26070, Tp4g17910, Tp1g09640, Tp3g09800, Tp3g01740, Tp7g27700, Tp5g02960, Tp3g03430, Tp7g37190, Tp5g18250, Tp1g19440, Tp4g05210, Tp2g21940, Tp6g28710, Tp6g33240,
Tp5g04000, Tp5g03100, Tp5g09430, Tp1g00950, Tp5g32260, Tp7g34880, Tp6g02080, Tp5g35800, Tp6g21420, Tp4g18340, Tp3g23190, Tp6g22800, Tp1g38320, Tp2g20720, Tp3g09040, Tp5g31250, Tp2g15320, Tp3g14100, Tp6g16000, Tp2g17730, Tp3g15220, Tp3g03710, Tp6g40770, Tp6g04140, Tp3g03290,
Tp2g30060, Tp5g29260, Tp2g07110, Tp1g34820, Tp2g11240, Tp2g06100, Tp2g17720, Tp4g28300, Tp7g12110, Tp1g21920, Tp2g13840, Tp3g11380, Tp2g24160, Tp4g06310, Tp5g06390, Tp5g04830, Tp2g15160, Tp3g14840, Tp7g05720, Tp4g02960, Tp3g21420, Tp1g14600, Tp6g30380, Tp2g16210, Tp6g28460,
Tp6g40540, Tp4g12760, Tp6g18520, Tp3g31380, Tp4g03970, Tp7g33050, Tp3g33410, Tp7g14310, Tp2g16930, Tp3g01940, Tp3g08360, Tp1g41150, Tp3g08190, Tp6g25390, Tp7g18100, Tp1g22510, Tp4g05710, Tp4g00520, Tp1g27580, Tp7g16620, Tp3g09500, Tp4g29660, Tp6g37230, Tp2g28570, Tp6g10190,
Tp1g01850, Tp6g21970, Tp1g40640, Tp6g15530, Tp1g27210, Tp2g25220, Tp4g03060, Tp3g04770, Tp4g18800, Tp4g21640, Tp2g13850, Tp2g20320, Tp1g26000, Tp6g11240, Tp4g02390, Tp6g38960, Tp5g03210, Tp6g24040, Tp1g10250, Tp1g18330, Tp6g36190, Tp3g27480, Tp1g33830, Tp6g02090, Tp5g25870,
Tp1g17830, Tp6g25300, Tp3g01810, Tp5g29250, Tp6g04310, Tp6g26600, Tp3g01760, Tp7g23570, Tp6g32440, Tp6g12370, Tp6g19390, Tp5g12890, Tp1g27040, Tp1g16870, Tp6g25750, Tp3g16210, Tp6g16500, Tp6g03130, Tp1g38210, Tp2g25830, Tp6g36990, Tp6g07430, Tp7g29210, Tp3g10950, Tp3g31510,
Tp3g13650, Tp4g26680, Tp3g32240, Tp7g13580, Tp5g16350, Tp5g01210, Tp3g29330, Tp3g33370, Tp1g41820, Tp2g24590, Tp4g05950, Tp4g10000, Tp3g07190, Tp3g03490, Tp6g18130, Tp2g04670, Tp6g26560, Tp5g25790, Tp3g18030, Tp6g18920, Tp1g00360, Tp7g24860, Tp5g33010, Tp6g22690, Tp4g02380,
Tp5g31400, Tp2g29950, Tp6g14590, Tp3g05140, Tp5g11370, Tp3g12910, Tp1g23400, Tp7g22830, Tp4g13390, Tp4g01460, Tp6g25490, Tp2g05090, Tp5g29410, Tp1g16640, Tp6g28630, Tp5g28790, Tp6g14630, Tp4g01390, Tp3g31350
